Glycerophospholipid metabolism in Eubacterium saphenum ATCC 49989
Subsystem of AGORA2 Eubacterium saphenum ATCC 49989, a genome-scale metabolic model of Eubacterium saphenum ATCC 49989, version 2.01. It holds 99 reactions and 9 genes.

- S-Adenosyl-L-homocysteine + H2O -> Adenine + S-Ribosyl-L-homocysteine in the cytosol. S-adenosylhomocysteine nucleosidase (EC 3.2.2.9), no gene assigned.
- 14-methyl-hexa-decanoyl-ACP + CoA <-> acyl carrier protein + fa12coa,Anteiso-C17:0 CoA Anteisoheptadecanoyl-CoA in the cytosol. 14-methyl-hexa-decanoyl-ACP[acyl-carrier-protein] transferase (EC 2.3.1.180), no gene assigned.
- 2-methylbutanoyl-CoA(4-) + acyl carrier protein <-> 2-methylbutanoyl-ACP,2-methylbutyryl-ACP + CoA in the cytosol. 2-methylbutanoyl-CoA[acyl-carrier-protein] transferase (EC 2.3.1.180), no gene assigned.
- 15-methyl-hexa-decanoyl-ACP + CoA <-> acyl carrier protein + fa11coa, Iso-C17:0 CoA Isoheptadecanoyl-CoA in the cytosol. 15-methyl-hexa-decanoyl-ACP[acyl-carrier-protein] transferase (EC 2.3.1.180), no gene assigned.
- acyl carrier protein + Isovaleryl-CoA <-> 3-methylbutanoyl-ACP,isovaleryl-ACP + CoA in the cytosol. 3-methylbutanoyl-CoA[acyl-carrier-protein] transferase (EC 2.3.1.180), no gene assigned.
- CoA + Octadecanoyl-ACP (n-C18:0ACP) <-> acyl carrier protein + Stearoyl-CoA (n-C18:0CoA) in the cytosol. stearyl-ACP[acyl-carrier-protein] transferase (EC 2.3.1.180), no gene assigned.
- 1-octadecanoyl-sn-glycerol 3-phosphate + Stearoyl-CoA (n-C18:0CoA) -> CoA + 1,2-dioctadecanoyl-sn-glycerol 3-phosphate in the cytosol. stearoyl-1-acylglycerol-3-phosphate O-acyltransferase (EC 2.3.1.51), encoded by g.2572.peg.761.
- CTP + H+ + 1,2-dioctadecanoyl-sn-glycerol 3-phosphate -> CDP-1,2-dioctadecanoylglycerol + Diphosphate in the cytosol. CDP-diacylglycerol synthetase (n-C18:0) (EC 2.7.7.41), encoded by g.2572.peg.487.
- CDP-1,2-dioctadecanoylglycerol + Glycerol 3-phosphate -> CMP + H+ + Phosphatidylglycerophosphate (dioctadecanoyl, n-C18:0) in the cytosol. Phosphatidylglycerol synthase (n-C18:0) (EC 2.7.8.5), encoded by g.2572.peg.892.
- H2O + Phosphatidylglycerophosphate (dioctadecanoyl, n-C18:0) -> Phosphatidylglycerol (dioctadecanoyl, n-C18:0) + phosphate in the cytosol. phosphatidylglycerol phosphate phosphatase (n-C18:0) (EC 3.1.3.27), no gene assigned.
- 2 Phosphatidylglycerol (dioctadecanoyl, n-C18:0) <-> cardiolipin (tetraoctadecanoyl, n-C18:0) + Glycerol in the cytosol. stearoyl-cardiolipin synthase (EC 2.7.8.-), encoded by g.2572.peg.778.
- 2 Phosphatidylglycerol (ditetradecanoyl, n-C14:0) <-> cardiolipin (tetratetradecanoyl, n-C14:0) + Glycerol in the cytosol. myristoyl-cardiolipin synthase (EC 2.7.8.-), encoded by g.2572.peg.778.
- 2 Phosphatidylglycerol (dihexadecanoyl, n-C16:0) <-> cardiolipin (tetrahexadecanoyl, n-C16:0) + Glycerol in the cytosol. palmitoyl-cardiolipin synthase (EC 2.7.8.-), encoded by g.2572.peg.778.
- 2 Phosphatidylglycerol (12-methyl-tetradecanoyl, anteiso-C15) <-> cardiolipin (12-methyl-tetradecanoyl, anteiso-C15) + Glycerol in the cytosol. anteisopentadecanoyl-cardiolipin synthase (EC 2.7.8.-), encoded by g.2572.peg.778.
- 2 Phosphatidylglycerol (14-methyl-hexadecanoyl, anteiso-C17) <-> cardiolipin (14-methyl-hexadecanoyl, anteiso-C17) + Glycerol in the cytosol. anteisoheptadecanoyl-cardiolipin synthase (EC 2.7.8.-), encoded by g.2572.peg.778.
- 2 Phosphatidylglycerol (12-methyltridecanoyl, iso-C14) <-> cardiolipin (12-methyl-tridecanoyl, iso-C14) + Glycerol in the cytosol. isotetradecanoyl-cardiolipin synthase (EC 2.7.8.-), encoded by g.2572.peg.778.
- 2 Phosphatidylglycerol (13-methyltetradecanoyl, iso-C15) <-> cardiolipin (13-methyl-tetradecanoyl, iso-C15) + Glycerol in the cytosol. isopentadecanoyl-cardiolipin synthase (EC 2.7.8.-), encoded by g.2572.peg.778.
- 2 Phosphatidylglycerol (14-methylpentadecanoyl, iso-C16) <-> cardiolipin (14-methyl-pentadecanoyl, iso-C16) + Glycerol in the cytosol. isohexadecanoyl-cardiolipin synthase (EC 2.7.8.-), encoded by g.2572.peg.778.
- 2 Phosphatidylglycerol (15-methyl-hexadecanoyl, iso-C17) <-> cardiolipin (15-methyl-hexadecanoyl, iso-C17) + Glycerol in the cytosol. isoheptadecanoyl-cardiolipin synthase (EC 2.7.8.-), encoded by g.2572.peg.778.
- CDP-1,2-dioctadecanoylglycerol + L-serine -> CMP + H+ + phosphatidylserine (dioctadecanoyl, n-C18:0) in the cytosol. Phosphatidylserine syntase (n-C18:0) (EC 2.7.8.8), no gene assigned.
- H+ + phosphatidylserine (dioctadecanoyl, n-C18:0) -> CO2 + phosphatidylethanolamine (dioctadecanoyl, n-C18:0) in the cytosol. Phosphatidylserine decarboxylase (n-C18:0) (EC 4.1.1.65), encoded by g.2572.peg.378.
- H2O + 1,2-dioctadecanoyl-sn-glycerol 3-phosphate -> 1,2-Diacyl-sn-glycerol (dioctadecanoyl, n-C18:0) + phosphate in the cytosol. Phosphatidate phosphatase (n-C18:0) (EC 3.1.3.4), no gene assigned.
- 1-isoheptadecanoyl-sn-glycerol 3-phosphate (15-methyl-hexadecanoyl, iso-C17) + fa11coa, Iso-C17:0 CoA Isoheptadecanoyl-CoA -> CoA + 1,2-diisoheptadecanoyl-sn-glycerol 3-phosphate (15-methyl-hexadecanoyl, iso-C17) in the cytosol. isoheptadecanoyl-1-acylglycerol-3-phosphate O-acyltransferase (EC 2.3.1.51), encoded by g.2572.peg.761.
- CTP + H+ + 1,2-diisoheptadecanoyl-sn-glycerol 3-phosphate (15-methyl-hexadecanoyl, iso-C17) -> CDP-1,2-diisoheptadecanoylglycerol (15-methyl-hexadecanoyl, iso-C17) + Diphosphate in the cytosol. isoheptadecanoyl-phosphatidate cytidylyltransferase (EC 2.7.7.41), encoded by g.2572.peg.487.
- CDP-1,2-diisoheptadecanoylglycerol (15-methyl-hexadecanoyl, iso-C17) + Glycerol 3-phosphate -> CMP + H+ + Phosphatidylglycerophosphate (15-methyl-hexadecanoyl, iso-C17) in the cytosol. isoheptadecanoyl-CDPdiacylglycerolsn-glycerol-3-phosphate 3-phosphatidyltransferase (EC 2.7.8.5), encoded by g.2572.peg.892.
- H2O + Phosphatidylglycerophosphate (15-methyl-hexadecanoyl, iso-C17) -> Phosphatidylglycerol (15-methyl-hexadecanoyl, iso-C17) + phosphate in the cytosol. isoheptadecanoyl-Phosphatidylglycerophosphate phosphohydrolase (EC 3.1.3.27), no gene assigned.
- CDP-1,2-diisoheptadecanoylglycerol (15-methyl-hexadecanoyl, iso-C17) + L-serine -> CMP + H+ + Phosphatidylserine (15-methyl-hexadecanoyl, iso-C17) in the cytosol. isoheptadecanoyl-CDPdiacylglycerol-serine O-phosphatidyltransferase (EC 2.7.8.8), no gene assigned.
- H+ + Phosphatidylserine (15-methyl-hexadecanoyl, iso-C17) -> CO2 + Phosphatidylethanolamine (15-methyl-hexadecanoyl, iso-C17) in the cytosol. isoheptadecanoyl-phosphatidylserine decarboxylase (EC 4.1.1.65), encoded by g.2572.peg.378.
- H2O + 1,2-diisoheptadecanoyl-sn-glycerol 3-phosphate (15-methyl-hexadecanoyl, iso-C17) -> 1,2-Diisoheptadecanoyl-sn-glycerol + phosphate in the cytosol. isoheptadecanoyl-phosphatidic acid phosphatase (EC 3.1.3.4), no gene assigned.
- Glycerol 3-phosphate + fa11coa, Iso-C17:0 CoA Isoheptadecanoyl-CoA -> 1-isoheptadecanoyl-sn-glycerol 3-phosphate (15-methyl-hexadecanoyl, iso-C17) + CoA in the cytosol. isoheptadecanoyl-glycerol-3-phosphate O-acyltransferase (EC 2.3.1.15), encoded by g.2572.peg.727 and g.2572.peg.304.
- 1-anteisoheptadecanoyl-sn-glycerol 3-phosphate (14-methyl-hexadecanoyl, anteiso-C17) + fa12coa,Anteiso-C17:0 CoA Anteisoheptadecanoyl-CoA -> CoA + 1,2-dianteisoheptadecanoyl-sn-glycerol 3-phosphate (14-methyl-hexadecanoyl, anteiso-C17) in the cytosol. anteisoheptadecanoyl-1-acylglycerol-3-phosphate O-acyltransferase (EC 2.3.1.51), encoded by g.2572.peg.761.
- CTP + H+ + 1,2-dianteisoheptadecanoyl-sn-glycerol 3-phosphate (14-methyl-hexadecanoyl, anteiso-C17) -> CDP-1,2-dianteisoheptadecanoylglycerol (14-methyl-hexadecanoyl, anteiso-C17) + Diphosphate in the cytosol. anteisoheptadecanoyl-phosphatidate cytidylyltransferase (EC 2.7.7.41), encoded by g.2572.peg.487.
- CDP-1,2-dianteisoheptadecanoylglycerol (14-methyl-hexadecanoyl, anteiso-C17) + Glycerol 3-phosphate -> CMP + H+ + Phosphatidylglycerophosphate (14-methyl-hexadecanoyl, anteiso-C17) in the cytosol. anteisoheptadecanoyl-CDPdiacylglycerolsn-glycerol-3-phosphate 3-phosphatidyltransferase (EC 2.7.8.5), encoded by g.2572.peg.892.
- H2O + Phosphatidylglycerophosphate (14-methyl-hexadecanoyl, anteiso-C17) -> Phosphatidylglycerol (14-methyl-hexadecanoyl, anteiso-C17) + phosphate in the cytosol. anteisoheptadecanoyl-Phosphatidylglycerophosphate phosphohydrolase (EC 3.1.3.27), no gene assigned.
- CDP-1,2-dianteisoheptadecanoylglycerol (14-methyl-hexadecanoyl, anteiso-C17) + L-serine -> CMP + H+ + Phosphatidylserine (14-methyl-hexadecanoyl, anteiso-C17) in the cytosol. anteisoheptadecanoyl-CDPdiacylglycerol-serine O-phosphatidyltransferase (EC 2.7.8.8), no gene assigned.
- H+ + Phosphatidylserine (14-methyl-hexadecanoyl, anteiso-C17) -> CO2 + Phosphatidylethanolamine (14-methyl-hexadecanoyl, anteiso-C17) in the cytosol. anteisoheptadecanoyl-phosphatidylserine decarboxylase (EC 4.1.1.65), encoded by g.2572.peg.378.
- H2O + 1,2-dianteisoheptadecanoyl-sn-glycerol 3-phosphate (14-methyl-hexadecanoyl, anteiso-C17) -> 1,2-Dianteisoheptadecanoyl-sn-glycerol + phosphate in the cytosol. anteisoheptadecanoyl-phosphatidic acid phosphatase (EC 3.1.3.4), no gene assigned.
- 1,2-Dianteisoheptadecanoyl-sn-glycerol + UDPglucose <-> H+ + Monoglucosyl-1,2 dianteisoheptadecanoylglycerol + UDP in the cytosol. anteisoheptadecanoyl-UDP-glucosyltransferase (monoglucosyl), no gene assigned.
- Monoglucosyl-1,2 dianteisoheptadecanoylglycerol + UDPglucose <-> Diglucosyl-1,2 dianteisoheptadecanoylglycerol + H+ + UDP in the cytosol. anteisoheptadecanoyl-UDP-glucosyltransferase (diglucosyl), no gene assigned.
- fa12coa,Anteiso-C17:0 CoA Anteisoheptadecanoyl-CoA + Glycerol 3-phosphate -> 1-anteisoheptadecanoyl-sn-glycerol 3-phosphate (14-methyl-hexadecanoyl, anteiso-C17) + CoA in the cytosol. anteisoheptadecanoyl-glycerol-3-phosphate O-acyltransferase (EC 2.3.1.15), encoded by g.2572.peg.304 and g.2572.peg.727.
- Dodecanoyl-ACP (n-C12:0ACP) + Glycerol 3-phosphate -> 1-acyl-sn-glycerol 3-phosphate(2-) + acyl carrier protein in the cytosol. glycerol-3-phosphate acyltransferase (C12:0) (EC 2.3.1.15), encoded by g.2572.peg.304 and g.2572.peg.727.
- 1-acyl-sn-glycerol 3-phosphate(2-) + Dodecanoyl-ACP (n-C12:0ACP) -> acyl carrier protein + 1,2-didodecanoyl-sn-glycerol 3-phosphate in the cytosol. 1-tetradecanoyl-sn-glycerol 3-phosphate O-acyltransferase (n-C12:0) (EC 2.3.1.51), encoded by g.2572.peg.761.
- CTP + H+ + 1,2-didodecanoyl-sn-glycerol 3-phosphate -> CDP-1,2-didodecanoylglycerol + Diphosphate in the cytosol. CDP-diacylglycerol synthetase (n-C12:0) (EC 2.7.7.41), encoded by g.2572.peg.487.
- CDP-1,2-didodecanoylglycerol + Glycerol 3-phosphate -> CMP + H+ + Phosphatidylglycerophosphate (didodecanoyl, n-C12:0) in the cytosol. Phosphatidylglycerol synthase (n-C12:0) (EC 2.7.8.5), encoded by g.2572.peg.892.
- Glycerol 3-phosphate + Myristoyl-ACP (n-C14:0ACP) -> 1-tetradecanoyl-sn-glycerol 3-phosphate + acyl carrier protein in the cytosol. glycerol-3-phosphate acyltransferase (C14:0) (EC 2.3.1.15), encoded by g.2572.peg.727 and g.2572.peg.304.
- 1-tetradecanoyl-sn-glycerol 3-phosphate + Tetradecanoyl-CoA (n-C14:0CoA) -> CoA + 1,2-ditetradecanoyl-sn-glycerol 3-phosphate in the cytosol. myristoyl-1-acylglycerol-3-phosphate O-acyltransferase (EC 2.3.1.51), encoded by g.2572.peg.761.
- CTP + H+ + 1,2-ditetradecanoyl-sn-glycerol 3-phosphate -> CDP-1,2-ditetradecanoylglycerol + Diphosphate in the cytosol. CDP-diacylglycerol synthetase (n-C14:0) (EC 2.7.7.41), encoded by g.2572.peg.487.
- CDP-1,2-ditetradecanoylglycerol + Glycerol 3-phosphate -> CMP + H+ + Phosphatidylglycerophosphate (ditetradecanoyl, n-C14:0) in the cytosol. Phosphatidylglycerol synthase (n-C14:0) (EC 2.7.8.5), encoded by g.2572.peg.892.
- 1-tetradecanoyl-sn-glycerol 3-phosphate + Myristoyl-ACP (n-C14:0ACP) -> acyl carrier protein + 1,2-ditetradecanoyl-sn-glycerol 3-phosphate in the cytosol. 1-tetradecanoyl-sn-glycerol 3-phosphate O-acyltransferase (n-C14:0) (EC 2.3.1.51), encoded by g.2572.peg.761.
- Glycerol 3-phosphate + cis-tetradec-7-enoyl-[acyl-carrier protein] (n-C14:1) -> 1-tetradec-7-enoyl-sn-glycerol 3-phosphate + acyl carrier protein in the cytosol. glycerol-3-phosphate acyltransferase (C14:1) (EC 2.3.1.15), encoded by g.2572.peg.304 and g.2572.peg.727.
- 1-tetradec-7-enoyl-sn-glycerol 3-phosphate + cis-tetradec-7-enoyl-[acyl-carrier protein] (n-C14:1) -> acyl carrier protein + 1,2-ditetradec-7-enoyl-sn-glycerol 3-phosphate in the cytosol. 1-tetradec-7-enoyl-sn-glycerol 3-phosphate O-acyltransferase (n-C14:1) (EC 2.3.1.51), encoded by g.2572.peg.761.
- CTP + H+ + 1,2-ditetradec-7-enoyl-sn-glycerol 3-phosphate -> CDP-1,2-ditetradec-7-enoylglycerol + Diphosphate in the cytosol. CDP-diacylglycerol synthetase (n-C14:1) (EC 2.7.7.41), encoded by g.2572.peg.487.
- CDP-1,2-ditetradec-7-enoylglycerol + Glycerol 3-phosphate -> CMP + H+ + Phosphatidylglycerophosphate (ditetradec-7-enoyl, n-C14:1) in the cytosol. Phosphatidylglycerol synthase (n-C14:1) (EC 2.7.8.5), encoded by g.2572.peg.892.
- Glycerol 3-phosphate + Palmitoyl-ACP (n-C16:0ACP) -> 1-hexadecanoyl-sn-glycerol 3-phosphate + acyl carrier protein in the cytosol. glycerol-3-phosphate acyltransferase (C16:0) (EC 2.3.1.15), encoded by g.2572.peg.304 and g.2572.peg.727.
- 1-hexadecanoyl-sn-glycerol 3-phosphate + Palmitoyl-CoA (n-C16:0CoA) -> CoA + 1,2-dihexadecanoyl-sn-glycerol 3-phosphate in the cytosol. palmitoyl-1-acylglycerol-3-phosphate O-acyltransferase (EC 2.3.1.51), encoded by g.2572.peg.761.
- CTP + H+ + 1,2-dihexadecanoyl-sn-glycerol 3-phosphate -> CDP-1,2-dihexadecanoylglycerol + Diphosphate in the cytosol. CDP-diacylglycerol synthetase (n-C16:0) (EC 2.7.7.41), encoded by g.2572.peg.487.
- CDP-1,2-dihexadecanoylglycerol + Glycerol 3-phosphate -> CMP + H+ + Phosphatidylglycerophosphate (dihexadecanoyl, n-C16:0) in the cytosol. Phosphatidylglycerol synthase (n-C16:0) (EC 2.7.8.5), encoded by g.2572.peg.892.
- 1-hexadecanoyl-sn-glycerol 3-phosphate + Palmitoyl-ACP (n-C16:0ACP) -> acyl carrier protein + 1,2-dihexadecanoyl-sn-glycerol 3-phosphate in the cytosol. 1-hexadecanoyl-sn-glycerol 3-phosphate O-acyltransferase (n-C16:0) (EC 2.3.1.51), encoded by g.2572.peg.761.
- Glycerol 3-phosphate + cis-hexadec-9-enoyl-[acyl-carrier protein] (n-C16:1) -> 1-hexadec-9-enoyl-sn-glycerol 3-phosphate + acyl carrier protein in the cytosol. glycerol-3-phosphate acyltransferase (C16:1) (EC 2.3.1.15), encoded by g.2572.peg.727 and g.2572.peg.304.
- 1-hexadec-9-enoyl-sn-glycerol 3-phosphate + cis-hexadec-9-enoyl-[acyl-carrier protein] (n-C16:1) -> acyl carrier protein + 1,2-dihexadec-9-enoyl-sn-glycerol 3-phosphate in the cytosol. 1-hexadec-7-enoyl-sn-glycerol 3-phosphate O-acyltransferase (n-C16:1) (EC 2.3.1.51), encoded by g.2572.peg.761.
- CTP + H+ + 1,2-dihexadec-9-enoyl-sn-glycerol 3-phosphate -> CDP-1,2-dihexadec-9-enoylglycerol + Diphosphate in the cytosol. CDP-diacylglycerol synthetase (n-C16:1) (EC 2.7.7.41), encoded by g.2572.peg.487.
- CDP-1,2-dihexadec-9-enoylglycerol + Glycerol 3-phosphate -> CMP + H+ + Phosphatidylglycerophosphate (dihexadec-9-enoyl, n-C16:1) in the cytosol. Phosphatidylglycerol synthase (n-C16:1) (EC 2.7.8.5), encoded by g.2572.peg.892.
- Glycerol 3-phosphate + Octadecanoyl-ACP (n-C18:0ACP) -> 1-octadecanoyl-sn-glycerol 3-phosphate + acyl carrier protein in the cytosol. glycerol-3-phosphate acyltransferase (C18:0) (EC 2.3.1.15), encoded by g.2572.peg.727 and g.2572.peg.304.
- 1-octadecanoyl-sn-glycerol 3-phosphate + Octadecanoyl-ACP (n-C18:0ACP) -> acyl carrier protein + 1,2-dioctadecanoyl-sn-glycerol 3-phosphate in the cytosol. 1-octadecanoyl-sn-glycerol 3-phosphate O-acyltransferase (n-C18:0) (EC 2.3.1.51), encoded by g.2572.peg.761.
- Glycerol 3-phosphate + cis-octadec-11-enoyl-[acyl-carrier protein] (n-C18:1) -> 1-octadec-11-enoyl-sn-glycerol 3-phosphate + acyl carrier protein in the cytosol. glycerol-3-phosphate acyltransferase (C18:1) (EC 2.3.1.15), encoded by g.2572.peg.727 and g.2572.peg.304.
- 1-octadec-11-enoyl-sn-glycerol 3-phosphate + cis-octadec-11-enoyl-[acyl-carrier protein] (n-C18:1) -> acyl carrier protein + 1,2-dioctadec-11-enoyl-sn-glycerol 3-phosphate in the cytosol. 1-octadec-7-enoyl-sn-glycerol 3-phosphate O-acyltransferase (n-C18:1) (EC 2.3.1.51), encoded by g.2572.peg.761.
- CTP + H+ + 1,2-dioctadec-11-enoyl-sn-glycerol 3-phosphate -> CDP-1,2-dioctadec-11-enoylglycerol + Diphosphate in the cytosol. CDP-diacylglycerol synthetase (n-C18:1) (EC 2.7.7.41), encoded by g.2572.peg.487.
- CDP-1,2-dioctadec-11-enoylglycerol + Glycerol 3-phosphate -> CMP + H+ + Phosphatidylglycerophosphate (dioctadec-11-enoyl, n-C18:1) in the cytosol. Phosphatidylglycerol synthase (n-C18:1) (EC 2.7.8.5), encoded by g.2572.peg.892.
- fa4coa,Anteiso-C15:0 CoA Anteisopentadecanoyl-CoA + Glycerol 3-phosphate + H+ -> 1-anteisopentadecanoyl-sn-glycerol 3-phosphate (12-methyl-tetradecanoyl, anteiso-C15) + CoA in the cytosol. anteisopentadecanoyl-glycerol-3-phosphate O-acyltransferase (EC 2.3.1.15), encoded by g.2572.peg.304 and g.2572.peg.727.
- 1-anteisopentadecanoyl-sn-glycerol 3-phosphate (12-methyl-tetradecanoyl, anteiso-C15) + fa4coa,Anteiso-C15:0 CoA Anteisopentadecanoyl-CoA -> CoA + H+ + 1,2-dianteisopentadecanoyl-sn-glycerol 3-phosphate (12-methyl-tetradecanoyl, anteiso-C15) in the cytosol. anteisopentadecanoyl-1-acylglycerol-3-phosphate O-acyltransferase (EC 2.3.1.51), encoded by g.2572.peg.761.
- CTP + H+ + 1,2-dianteisopentadecanoyl-sn-glycerol 3-phosphate (12-methyl-tetradecanoyl, anteiso-C15) -> CDP-1,2-dianteisopentadecanoylglycerol (12-methyl-tetradecanoyl, anteiso-C15) + Diphosphate in the cytosol. anteisopentadecanoyl-phosphatidate cytidylyltransferase (EC 2.7.7.41), encoded by g.2572.peg.487.
- CDP-1,2-dianteisopentadecanoylglycerol (12-methyl-tetradecanoyl, anteiso-C15) + Glycerol 3-phosphate -> CMP + H+ + Phosphatidylglycerophosphate (12-methyl-tetradecanoyl, anteiso-C15) in the cytosol. anteisopentadecanoyl-CDPdiacylglycerolsn-glycerol-3-phosphate 3-phosphatidyltransferase (EC 2.7.8.5), encoded by g.2572.peg.892.
- Glycerol 3-phosphate + H+ + fa1coa,Iso-C14:0 CoA Isotetradecanoyl-CoA -> 1-isotetradecanoyl-sn-glycerol 3-phosphate (12-methyl-tridecanoyl, iso-C14) + CoA in the cytosol. isotetradecanoyl-glycerol-3-phosphate O-acyltransferase (EC 2.3.1.15), encoded by g.2572.peg.304 and g.2572.peg.727.
- 1-isotetradecanoyl-sn-glycerol 3-phosphate (12-methyl-tridecanoyl, iso-C14) + fa1coa,Iso-C14:0 CoA Isotetradecanoyl-CoA -> CoA + H+ + 1,2-diisotetradecanoyl-sn-glycerol 3-phosphate (12-methyl-tridecanoyl, iso-C14) in the cytosol. isotetradecanoyl-1-acylglycerol-3-phosphate O-acyltransferase (EC 2.3.1.51), encoded by g.2572.peg.761.
- CTP + H+ + 1,2-diisotetradecanoyl-sn-glycerol 3-phosphate (12-methyl-tridecanoyl, iso-C14) -> CDP-1,2-diisotetradecanoylglycerol (12-methyl-tridecanoyl, iso-C14) + Diphosphate in the cytosol. isotetradecanoyl-phosphatidate cytidylyltransferase (EC 2.7.7.41), encoded by g.2572.peg.487.
- CDP-1,2-diisotetradecanoylglycerol (12-methyl-tridecanoyl, iso-C14) + Glycerol 3-phosphate -> CMP + H+ + Phosphatidylglycerophosphate (12-methyltridecanoyl, iso-C14) in the cytosol. isotetradecanoyl-CDPdiacylglycerolsn-glycerol-3-phosphate 3-phosphatidyltransferase (EC 2.7.8.5), encoded by g.2572.peg.892.
- Glycerol 3-phosphate + H+ + fa3coa,Iso-C15:0 CoA Isopentadecanoyl-CoA -> 1-isopentadecanoyl-sn-glycerol 3-phosphate (13-methyl-tetradecanoyl, iso-C15) + CoA in the cytosol. isopentadecanoyl-glycerol-3-phosphate O-acyltransferase (EC 2.3.1.15), encoded by g.2572.peg.304 and g.2572.peg.727.
- 1-isopentadecanoyl-sn-glycerol 3-phosphate (13-methyl-tetradecanoyl, iso-C15) + fa3coa,Iso-C15:0 CoA Isopentadecanoyl-CoA -> CoA + H+ + 1,2-diisopentadecanoyl-sn-glycerol 3-phosphate (13-methyl-tetradecanoyl, iso-C15) in the cytosol. isopentadecanoyl-1-acylglycerol-3-phosphate O-acyltransferase (EC 2.3.1.51), encoded by g.2572.peg.761.
- CTP + H+ + 1,2-diisopentadecanoyl-sn-glycerol 3-phosphate (13-methyl-tetradecanoyl, iso-C15) -> CDP-1,2-diisopentadecanoylglycerol (13-methyl-tetradecanoyl, iso-C15) + Diphosphate in the cytosol. isopentadecanoyl-phosphatidate cytidylyltransferase (EC 2.7.7.41), encoded by g.2572.peg.487.
- CDP-1,2-diisopentadecanoylglycerol (13-methyl-tetradecanoyl, iso-C15) + Glycerol 3-phosphate -> CMP + H+ + Phosphatidylglycerophosphate (13-methyltetradecanoyl, iso-C15) in the cytosol. isopentadecanoyl-CDPdiacylglycerolsn-glycerol-3-phosphate 3-phosphatidyltransferase (EC 2.7.8.5), encoded by g.2572.peg.892.
- Glycerol 3-phosphate + H+ + fa6coa,Iso-C16:0 CoA Isohexadecanoyl-CoA -> 1-isohexadecanoyl-sn-glycerol 3-phosphate (14-methyl-pentadecanoyl, iso-C16) + CoA in the cytosol. isohexadecanoyl-glycerol-3-phosphate O-acyltransferase (EC 2.3.1.15), encoded by g.2572.peg.304 and g.2572.peg.727.
- 1-isohexadecanoyl-sn-glycerol 3-phosphate (14-methyl-pentadecanoyl, iso-C16) + fa6coa,Iso-C16:0 CoA Isohexadecanoyl-CoA -> CoA + H+ + 1,2-diisohexadecanoyl-sn-glycerol 3-phosphate (14-methyl-pentadecanoyl, iso-C16) in the cytosol. isohexadecanoyl-1-acylglycerol-3-phosphate O-acyltransferase (EC 2.3.1.51), encoded by g.2572.peg.761.
- CTP + H+ + 1,2-diisohexadecanoyl-sn-glycerol 3-phosphate (14-methyl-pentadecanoyl, iso-C16) -> CDP-1,2-diisohexadecanoylglycerol (14-methyl-pentadecanoyl, iso-C16) + Diphosphate in the cytosol. isohexadecanoyl-phosphatidate cytidylyltransferase (EC 2.7.7.41), encoded by g.2572.peg.487.
- CDP-1,2-diisohexadecanoylglycerol (14-methyl-pentadecanoyl, iso-C16) + Glycerol 3-phosphate -> CMP + H+ + Phosphatidylglycerophosphate (14-methylpentadecanoyl, iso-C16) in the cytosol. isohexadecanoyl-CDPdiacylglycerolsn-glycerol-3-phosphate 3-phosphatidyltransferase (EC 2.7.8.5), encoded by g.2572.peg.892.
- CTP + Glycerol 3-phosphate + H+ -> CDPglycerol + Diphosphate in the cytosol. glycerol-3-phosphate cytidylyltransferase (EC 2.7.7.39), no gene assigned.
- Glycerol 3-phosphate + NAD+ <-> Dihydroxyacetone phosphate + H+ + NADH in the cytosol. Glycerol-3-Phosphate Dehydrogenase (NAD) (EC 1.1.1.94), encoded by g.2572.peg.161 or g.2572.peg.161.
- Glycerol 3-phosphate + NADP+ -> Dihydroxyacetone phosphate + H+ + NADPH in the cytosol. glycerol-3-phosphate dehydrogenase (NADP) (EC 1.1.1.94), encoded by g.2572.peg.161 or g.2572.peg.161.
- Acetoacetyl-ACP + CO2 + CoA -> Acetyl-CoA + H+ + Malonyl-[acyl-carrier protein] in the cytosol. Malonyl-ACP synthase, no gene assigned.
- CTP + O-phosphonatoethanaminium(1-) + H+ -> CDP-ethanolamine(1-) + Diphosphate in the cytosol. Phosphoethanolamine Cytidyltransferase (EC 2.7.7.14), encoded by g.2572.peg.10.
- H+ + phosphatidylserine (didodecanoyl, n-C12:0) -> CO2 + phosphatidylethanolamine (didodecanoyl, n-C12:0) in the cytosol. Phosphatidylserine decarboxylase (n-C12:0) (EC 4.1.1.65), encoded by g.2572.peg.378.
- H+ + phosphatidylserine (ditetradecanoyl, n-C14:0) -> CO2 + phosphatidylethanolamine (ditetradecanoyl, n-C14:0) in the cytosol. Phosphatidylserine decarboxylase (n-C14:0) (EC 4.1.1.65), encoded by g.2572.peg.378.
- H+ + phosphatidylserine (ditetradec-7-enoyl, n-C14:1) -> CO2 + phosphatidylethanolamine (ditetradec-7-enoyl, n-C14:1) in the cytosol. Phosphatidylserine decarboxylase (n-C14:1) (EC 4.1.1.65), encoded by g.2572.peg.378.
- H+ + phosphatidylserine (dihexadecanoyl, n-C16:0) -> CO2 + phosphatidylethanolamine (dihexadecanoyl, n-C16:0) in the cytosol. Phosphatidylserine decarboxylase (n-C16:0) (EC 4.1.1.65), encoded by g.2572.peg.378.
- H+ + phosphatidylserine (dihexadec-9-enoyl, n-C16:1) -> CO2 + phosphatidylethanolamine (dihexadec-9enoyl, n-C16:1) in the cytosol. Phosphatidylserine decarboxylase (n-C16:1) (EC 4.1.1.65), encoded by g.2572.peg.378.
- H+ + phosphatidylserine (dioctadec-11-enoyl, n-C18:1) -> CO2 + phosphatidylethanolamine (dioctadec-11-enoyl, n-C18:1) in the cytosol. Phosphatidylserine decarboxylase (n-C18:1) (EC 4.1.1.65), encoded by g.2572.peg.378.
- H+ + Phosphatidylserine (12-methyl-tetradecanoyl, anteiso-C15) -> CO2 + Phosphatidylethanolamine (12-methyl-tetradecanoyl, anteiso-C15) in the cytosol. anteisopentadecanoyl-phosphatidylserine decarboxylase (EC 4.1.1.65), encoded by g.2572.peg.378.
- H+ + Phosphatidylserine (12-methyl-tridecanoyl, iso-C14) -> CO2 + Phosphatidylethanolamine (12-methyl-tridecanoyl, iso-C14) in the cytosol. isotetradecanoyl-phosphatidylserine decarboxylase (EC 4.1.1.65), encoded by g.2572.peg.378.
- H+ + Phosphatidylserine (13-methyl-tetradecanoyl, iso-C15) -> CO2 + Phosphatidylethanolamine (13-methyl-tetradecanoyl, iso-C15) in the cytosol. isopentadecanoyl-phosphatidylserine decarboxylase (EC 4.1.1.65), encoded by g.2572.peg.378.
- H+ + Phosphatidylserine (14-methyl-pentadecanoyl, iso-C16) -> CO2 + Phosphatidylethanolamine (14-methyl-pentadecanoyl, iso-C16) in the cytosol. isohexadecanoyl-phosphatidylserine decarboxylase (EC 4.1.1.65), encoded by g.2572.peg.378.

Genes: g.2572.peg.761, g.2572.peg.778, g.2572.peg.487, g.2572.peg.304, g.2572.peg.727, g.2572.peg.161, g.2572.peg.10, g.2572.peg.892, g.2572.peg.378